Phototransduction - fly - Xiphias gladius (swordfish)
KEGG pathway xgl04745
Organism: Xiphias gladius (swordfish) (Eukaryotes > Animals > Fishes > other Teleostei)
Projected from a reference pathway through KEGG orthologs, so not all of it need apply to this organism.
Class: Organismal Systems > Sensory system

Interactions and regulation (reference wiring, genes placed by orthology):
  Key: -> activation, -| inhibition, => induced expression, =| repressed expression, --- binding, -+- dissociation, ..> indirect effect, -/- lost interaction, ... state change.
  calm1b group (calm1b, calm3a, calml4b, calm1a, calm2a, 120795148 [CALM], 120807501 [CALM]) --- myo3a/myo3b
  myo3a/myo3b --- actb1/actb2/120804648 [ACTB_G1]
  gna11b group (gna11b, gng13b, gng13a, 120804853 [GNAQ], 120805960 [GNAQ]) -> plcb1l group (plcb1l, plcb2, plcb3, 120789004 [PLCB], 120796457 [PLCB])
  plcb1l group -> Diacylglycerol; D-myo-Inositol 1,4,5-trisphosphate
  Diacylglycerol -> prkcab/prkcaa
  prkcab/prkcaa -> trpc4b/trpc4a (phosphorylation)
  D-myo-Inositol 1,4,5-trisphosphate -> itpr1b/120807463 [ITPR1]
  Arachidonate -> trpc4b/trpc4a
  Calcium cation -> prkcab/prkcaa
  Calcium cation --- calm1b group
  Calcium cation ..> trpc4b/trpc4a

Genes:
  grk3 (120806051): beta-adrenergic receptor kinase 2 [K00910; EC 2.7.11.15]
  calm1b (120788720): calmodulin-1b [K02183]
  calm3a (120791971): calmodulin 3a (phosphorylase kinase, delta) [K02183]
  calml4b (120793090): calmodulin-like protein 4 [K02183]
  120795148: calmodulin-like protein 4 [K02183]
  calm1a (120795180): calmodulin-1a [K02183]
  calm2a (120796417): calmodulin 2a (phosphorylase kinase, delta) [K02183]
  120807501: calglandulin-like isoform X1 [K02183]
  prkcab (120787229): protein kinase C alpha type isoform X1 [K02677; EC 2.7.11.13]
  prkcaa (120799859): protein kinase C, alpha, a isoform X1 [K02677; EC 2.7.11.13]
  120793967: calcium/calmodulin-dependent protein kinase type II subunit gamma-like isoform X1 [K04515; EC 2.7.11.17]
  camk2g2 (120796110): calcium/calmodulin-dependent protein kinase type II subunit gamma isoform X1 [K04515; EC 2.7.11.17]
  120797123: calcium/calmodulin-dependent protein kinase type II delta chain isoform X1 [K04515; EC 2.7.11.17]
  camk2d2 (120799709): calcium/calmodulin-dependent protein kinase type II delta 2 chain isoform X1 [K04515; EC 2.7.11.17]
  camk2a (120802245): calcium/calmodulin-dependent protein kinase type II subunit alpha isoform X1 [K04515; EC 2.7.11.17]
  camk2b1 (120805506): calcium/calmodulin-dependent protein kinase (CaM kinase) II beta 1 isoform X1 [K04515; EC 2.7.11.17]
  camk2b2 (120806100): calcium/calmodulin-dependent protein kinase type II subunit beta [K04515; EC 2.7.11.17]
  gng13b (120788061): guanine nucleotide-binding protein G(I)/G(S)/G(O) subunit gamma-13 [K04547]
  gng13a (120800927): guanine nucleotide-binding protein G(I)/G(S)/G(O) subunit gamma-13 [K04547]
  gna11b (120795470): guanine nucleotide-binding protein subunit alpha-11b [K04634]
  120804853: guanine nucleotide-binding protein G(q) subunit alpha [K04634]
  120805960: guanine nucleotide-binding protein G(q) subunit alpha-like [K04634]
  120807463: inositol 1,4,5-trisphosphate receptor type 1 isoform X1 [K04958]
  itpr1b (120807595): inositol 1,4,5-trisphosphate receptor type 1 isoform X1 [K04958]
  trpc4b (120792391): short transient receptor potential channel 4b [K04967]
  trpc4a (120802225): short transient receptor potential channel 4a [K04967]
  actb1 (120799714): actin, cytoplasmic 1 isoform X1 [K05692]
  120804648: actin beta/gamma 1 [K05692]
  actb2 (120807260): actin, cytoplasmic 2 [K05692]
  plcb1l (120788678): phosphatidylinositol phospholipase C, beta [K05858; EC 3.1.4.11]
  120789004: phosphatidylinositol phospholipase C, beta [K05858; EC 3.1.4.11]
  plcb2 (120795579): 1-phosphatidylinositol 4,5-bisphosphate phosphodiesterase beta-2 [K05858; EC 3.1.4.11]
  120796457: phosphatidylinositol phospholipase C, beta [K05858; EC 3.1.4.11]
  plcb3 (120797191): 1-phosphatidylinositol 4,5-bisphosphate phosphodiesterase beta-3 isoform X1 [K05858; EC 3.1.4.11]
  myo3a (120790207): myosin-IIIa [K08834; EC 2.7.11.1]
  myo3b (120801485): myosin-IIIb isoform X1 [K08834; EC 2.7.11.1]
  dagla (120787704): sn1-specific diacylglycerol lipase [K13806; EC 3.1.1.116]
  daglb (120794739): sn1-specific diacylglycerol lipase [K13806; EC 3.1.1.116]
